AGORA2 Bacteroides uniformis ERR2221261: Citric acid cycle
Organism: Bacteroides uniformis ERR2221261
16 reactions and 14 genes.

1. aconitase (half-reaction A, Citrate hydro-lyase), EC 4.2.1.3
   Citrate <=> cis-Aconitate + H2O  (cytosol)
   Genes: ERR2221261.contigs.RAST.CDS.2856 and unknown gene

2. aconitase (half-reaction B, Isocitrate hydro-lyase), EC 4.2.1.3
   cis-Aconitate + H2O <=> Isocitrate  (cytosol)
   Genes: unknown gene and ERR2221261.contigs.RAST.CDS.2856

3. isocitrate dehydrogenase NAD, EC 1.1.1.41
   Isocitrate + NAD+ <=> 2-Oxoglutarate + CO2 + NADH  (cytosol)

4. isocitrate dehydrogenase (NADP), EC 1.1.1.42
   Isocitrate + NADP+ <=> 2-Oxoglutarate + CO2 + NADPH  (cytosol)

5. 2-oxoglutarate synthase (rev), EC 1.2.7.3
   CO2 + Reduced ferredoxin + Succinyl-CoA <=> 2-Oxoglutarate + CoA + Oxidized ferredoxin + H+  (cytosol)
   Genes: (ERR2221261.contigs.RAST.CDS.3842 or ERR2221261.contigs.RAST.CDS.3286) or ERR2221261.contigs.RAST.CDS.3289 or (ERR2221261.contigs.RAST.CDS.3841 or ERR2221261.contigs.RAST.CDS.3288) or ERR2221261.contigs.RAST.CDS.3285

6. Oxaloacetate synthase, reversible, EC 2.3.3.1, 2.3.3.3, 4.1.3.7
   Citrate + CoA + H+ <=> Acetyl-CoA + H2O + Oxaloacetate  (cytosol)
   Genes: ERR2221261.contigs.RAST.CDS.2854

7. Malate Dehydrogenase, EC 1.1.1.299, 1.1.1.37
   L-malate + NAD+ <=> H+ + NADH + Oxaloacetate  (cytosol)
   Genes: ERR2221261.contigs.RAST.CDS.2276 or ERR2221261.contigs.RAST.CDS.4154

8. phosphoenolpyruvate carboxykinase, EC 4.1.1.49
   ATP + Oxaloacetate <=> ADP + CO2 + Phosphoenolpyruvate  (cytosol)
   Genes: ERR2221261.contigs.RAST.CDS.3833

9. succinate dehyrdogenase, EC 1.3.99.1
   FADH2 + Ubiquinone-8 <=> FAD + Ubiquinol-8  (cytosol)
   Genes: ERR2221261.contigs.RAST.CDS.3744 and ERR2221261.contigs.RAST.CDS.3743

10. fumarate reductase, EC 1.3.99.1
   Fumarate + Menaquinol 8 => Menaquinone 8 + Succinate  (cytosol)
   Genes: ERR2221261.contigs.RAST.CDS.3744 or (ERR2221261.contigs.RAST.CDS.3744 and ERR2221261.contigs.RAST.CDS.3743)

11. succinate dehydrogenase, EC 1.3.5.2
   FAD + Succinate <=> FADH2 + Fumarate  (cytosol)
   Genes: ERR2221261.contigs.RAST.CDS.3743 and unknown gene and ERR2221261.contigs.RAST.CDS.3744

12. fumarate reductase, EC 1.3.99.1
   2-Demethylmenaquinol 8 + Fumarate => 2-Demethylmenaquinone 8 + Succinate  (cytosol)
   Genes: ERR2221261.contigs.RAST.CDS.3744 or (ERR2221261.contigs.RAST.CDS.3744 and ERR2221261.contigs.RAST.CDS.3743)

13. succinate dehydrogenase (irreversible), EC 1.3.5.2
   Ubiquinone-8 + Succinate => Fumarate + Ubiquinol-8  (cytosol)
   Genes: ERR2221261.contigs.RAST.CDS.3744 or (ERR2221261.contigs.RAST.CDS.3743 and ERR2221261.contigs.RAST.CDS.3744)

14. fumarate reductase, EC 1.3.99.1
   Fumarate + Ubiquinol-8 => Ubiquinone-8 + Succinate  (cytosol)

15. succinyl-CoA synthetase (ADP-forming), EC 6.2.1.5
   ATP + CoA + Succinate <=> ADP + phosphate + Succinyl-CoA  (cytosol)

16. Fumarase, EC 4.2.1.2
   Fumarate + H2O <=> L-malate  (cytosol)
   Genes: ERR2221261.contigs.RAST.CDS.2961

Genes: ERR2221261.contigs.RAST.CDS.2856, ERR2221261.contigs.RAST.CDS.3744, ERR2221261.contigs.RAST.CDS.3743, ERR2221261.contigs.RAST.CDS.2961, ERR2221261.contigs.RAST.CDS.2276, ERR2221261.contigs.RAST.CDS.4154, ERR2221261.contigs.RAST.CDS.2854, ERR2221261.contigs.RAST.CDS.3842, ERR2221261.contigs.RAST.CDS.3286, ERR2221261.contigs.RAST.CDS.3289, ERR2221261.contigs.RAST.CDS.3841, ERR2221261.contigs.RAST.CDS.3288, ERR2221261.contigs.RAST.CDS.3285, ERR2221261.contigs.RAST.CDS.3833